Organism: Mesorhizobium atlanticum. Proteins placed by automatic annotation (unreviewed entries).

Member: glucose-1-phosphate adenylyltransferase (EC 2.7.7.27). Genes: glgC (DPM35_03015, A0A330H317)
  alpha-D-glucose 1-phosphate + ATP + H(+) = ADP-alpha-D-glucose + diphosphate [RHEA:12120]
Member: starch synthase (EC 2.4.1.21). Genes: glgA (DPM35_03010, A0A330H0J2)
  [(1->4)-alpha-D-glucosyl](n) + ADP-alpha-D-glucose = [(1->4)-alpha-D-glucosyl](n+1) + ADP + H(+) [RHEA:18189]
Other members. Genes: glgB (DPM35_03020, A0A330H4C5)

Pathway: glycogen biosynthesis (glycan biosynthesis) in Mesorhizobium atlanticum.
